Hopanoid biosynthesis in Caballeronia pedi

Class: Secondary metabolite biosynthesis. Proteins placed by automatic annotation (unreviewed entries).

Other members. Genes: AWB80_02540 (A0A158APQ6)
